# C5-Branched dibasic acid metabolism - Acidithiobacillus ferriphilus
KEGG pathway afp00660
Organism: Acidithiobacillus ferriphilus (Prokaryotes > Bacteria > other Pseudomonadota > Acidithiobacillus)
Genes are placed on KEGG's reference pathway by orthology. The organism may not use every step.
Class: Metabolism > Carbohydrate metabolism

## Isoleucine biosynthesis, pyruvate => 2-oxobutanoate (module M00535, partly present)
(1) Pyruvate => (R)-2-Methylmalate. Reaction R07399. No gene is listed for this step.
(2) (R)-2-Methylmalate <=> 2-Methylmaleate. (R)-2-Methylmalate <=> 2-Methylmaleate + H2O (R03896, EC 4.2.1.35). Catalysed by 3-isopropylmalate/(R)-2-methylmalate dehydratase large subunit: leuC (K1Y48_01680); 3-isopropylmalate/(R)-2-methylmalate dehydratase small subunit: leuD (K1Y48_01675).
(3) 2-Methylmaleate <=> D-erythro-3-Methylmalate. 2-Methylmaleate + H2O <=> D-erythro-3-Methylmalate (R03898, EC 4.2.1.35). Catalysed by 3-isopropylmalate/(R)-2-methylmalate dehydratase large subunit: leuC; 3-isopropylmalate/(R)-2-methylmalate dehydratase small subunit: leuD.
(4) D-erythro-3-Methylmalate <=> 2-Oxobutanoate. 2-Oxobutanoate + CO2 + NADH + H+ <=> D-erythro-3-Methylmalate + NAD+ (R00994, EC 1.1.1.85). Catalysed by 3-isopropylmalate dehydrogenase: leuB (K1Y48_00550).

## Further reactions
  Pyruvate => (S)-2-Acetolactate. (S)-2-Acetolactate + CO2 <=> 2 Pyruvate (R00226, EC 2.2.1.6). Catalysed by acetolactate synthase I/II/III large subunit: ilvB (K1Y48_10025); acetolactate synthase I/III small subunit: ilvN (K1Y48_10030).
  Itaconate <=> Itaconyl-CoA. ATP + Itaconate + CoA <=> ADP + Orthophosphate + Itaconyl-CoA (R02404, EC 6.2.1.5). Catalysed by succinyl-CoA synthetase alpha subunit: sucD (K1Y48_02575); succinyl-CoA synthetase beta subunit: sucC (K1Y48_02585).
